Tyrosine, Tryptophan, and Phenylalanine Metabolism in Thermosinus carboxydivorans Nor1
Subsystem of EMBL GEMs Thermosinus carboxydivorans Nor1, a genome-scale metabolic model of Thermosinus carboxydivorans Nor1. It holds 20 reactions and 27 genes.
The model file names no subsystems; reactions are grouped by the subsystem or pathway that their identifiers have in BiGG, VMH, KEGG or MetaCyc, so a group may be only a fragment of its pathway.

- D-Erythrose 4-phosphate + H2O + Phosphoenolpyruvate => 2-Dehydro-3-deoxy-D-arabino-heptonate 7-phosphate + Phosphate in the cytosol. 3-deoxy-D-arabino-heptulosonate 7-phosphate synthetase (EC 2.5.1.54), no gene assigned.
- 2-Dehydro-3-deoxy-D-arabino-heptonate 7-phosphate => 3-Dehydroquinate + Phosphate in the cytosol. 3-dehydroquinate synthase (EC 4.2.3.4), encoded by WP_007289120.1.
- 3-Dehydroquinate => 3-Dehydroshikimate + H2O in the cytosol. 3-dehydroquinate dehydratase, irreversible (EC 4.2.1.10), encoded by WP_007289189.1.
- 3-Dehydroshikimate + H+ + NADPH <=> NADP+ + Shikimate in the cytosol. Shikimate dehydrogenase (EC 1.1.1.282), encoded by WP_007289135.1.
- ATP + Shikimate => ADP + H+ + Shikimate 5-phosphate in the cytosol. Shikimate kinase (EC 2.7.1.71), encoded by WP_007289121.1.
- Phosphoenolpyruvate + Shikimate 5-phosphate <=> 5-O-(1-Carboxyvinyl)-3-phosphoshikimate + Phosphate in the cytosol. 3-phosphoshikimate 1-carboxyvinyltransferase (EC 2.5.1.19), encoded by WP_007289860.1.
- 5-O-(1-Carboxyvinyl)-3-phosphoshikimate => Chorismate + Phosphate in the cytosol. Chorismate synthase (EC 4.2.3.5), encoded by WP_007289122.1.
- Chorismate + L-Glutamine => Anthranilate + L-Glutamate + H+ + Pyruvate in the cytosol. Anthranilate synthase (EC 4.1.3.27), encoded by WP_007289868.1 or WP_040683309.1 or (WP_007289868.1 and WP_040683309.1).
- Anthranilate + 5-Phospho-alpha-D-ribose 1-diphosphate => Diphosphate + N-(5-Phospho-D-ribosyl)anthranilate in the cytosol. Anthranilate phosphoribosyltransferase (EC 2.4.2.18), encoded by WP_007289868.1 or WP_007289874.1 or WP_040683309.1.
- N-(5-Phospho-D-ribosyl)anthranilate => 1-(2-Carboxyphenylamino)-1-deoxy-D-ribulose 5-phosphate in the cytosol. Phosphoribosylanthranilate isomerase (irreversible) (EC 5.3.1.24), encoded by WP_071934026.1.
- 1-(2-Carboxyphenylamino)-1-deoxy-D-ribulose 5-phosphate + H+ => C'-(3-Indolyl)-glycerol 3-phosphate + CO2 + H2O in the cytosol. Indole-3-glycerol-phosphate synthase (EC 4.1.1.48), encoded by WP_040683310.1.
- C'-(3-Indolyl)-glycerol 3-phosphate + L-Serine => Glyceraldehyde 3-phosphate + H2O + L-Tryptophan in the cytosol. Tryptophan synthase (indoleglycerol phosphate) (EC 4.2.1.20), encoded by WP_007289870.1 and WP_007289871.1.
- C'-(3-Indolyl)-glycerol 3-phosphate => Glyceraldehyde 3-phosphate + Indole in the cytosol. Tryptophan synthase (indoleglycerol phosphate) (EC 4.2.1.20), encoded by WP_007289870.1.
- Indole + L-Serine => H2O + L-Tryptophan in the cytosol. Tryptophan synthase (indole) (EC 4.2.1.20), encoded by WP_007289871.1.
- 2-Oxoglutarate + L-Phenylalanine <=> L-Glutamate + Phenylpyruvate in the cytosol. Phenylalanine transaminase (EC 2.6.1.9), encoded by WP_007288214.1 or WP_007289097.1 or WP_007289787.1 or WP_007290137.1 or WP_007290300.1 or WP_007290437.1.
- 2-Oxoglutarate + L-Tyrosine <=> 3-(4-Hydroxyphenyl)pyruvate + L-Glutamate in the cytosol. Tyrosine transaminase (EC 2.6.1.1, 2.6.1.5, 2.6.1.57), encoded by WP_007288214.1 or WP_007289097.1 or WP_007289787.1 or WP_007290137.1 or WP_007290300.1 or WP_007290437.1.
- CoA + Phenylpyruvate + Ferredoxin (oxidized form 4:2) <=> CO2 + H+ + Phenylacetyl-CoA + Ferredoxin (reduced form 4:2) in the cytosol. Indolepyruvate ferredoxin oxidoreductase (phenylpyvurate), encoded by WP_007289237.1 and WP_007290441.1 and WP_007290442.1 and WP_071934031.1.
- Chorismate => Prephenate in the cytosol. Chorismate mutase (EC 5.4.99.5), encoded by WP_007289867.1 or WP_007290454.1 or WP_083795395.1.
- NAD+ + Prephenate => 3-(4-Hydroxyphenyl)pyruvate + CO2 + NADH in the cytosol. Prephenate dehydrogenase (EC 1.3.1.12), encoded by WP_007289860.1 or WP_007289864.1.
- H+ + Prephenate => CO2 + H2O + Phenylpyruvate in the cytosol. Prephenate dehydratase (EC 4.2.1.91), encoded by WP_007289867.1.

Genes: WP_007289868.1, WP_007289874.1, WP_040683309.1, WP_007289867.1, WP_007290454.1, WP_083795395.1, WP_007289122.1, WP_007289120.1, WP_007289189.1, WP_040683310.1, WP_007289237.1, WP_007290441.1, WP_007290442.1, WP_071934031.1, WP_007288214.1, WP_007289097.1, WP_007289787.1, WP_007290137.1, WP_007290300.1, WP_007290437.1, WP_007289860.1, WP_007289864.1, WP_071934026.1, WP_007289135.1, WP_007289121.1, WP_007289870.1, WP_007289871.1